Bacteriochlorophyll biosynthesis in Aurantiacibacter spongiae

Class: Porphyrin-containing compound metabolism. Proteins placed by automatic annotation (unreviewed entries).

Member: magnesium chelatase (EC 6.6.1.1). Genes: bchI (EG799_09045, A0A3N5CTV8)
  protoporphyrin IX + Mg(2+) + ATP + H2O = Mg-protoporphyrin IX + ADP + phosphate + 3 H(+) [RHEA:13961]
Other members. Genes: bchY (EG799_09085, A0A3N5CRI7), bchZ (EG799_09090, A0A3N5CRN0)
